# RNA processing > RNA modification > mRNA methylation > N6-methyladenosine demethylation

Organism: Chenopodium quinoa
Source: MapMan bin assignment (MapMan store resource 546)

RNA processing > RNA modification > mRNA methylation > N6-methyladenosine demethylation > demethylase (ALKBH9) (2):
aur62006047-ra, aur62035581-ra

RNA processing > RNA modification > mRNA methylation > N6-methyladenosine demethylation > demethylase (ALKBH10) (2):
aur62033696-ra, aur62036781-ra

Identifier: 16.2.5.3
Parent bin: RNA processing > RNA modification > mRNA methylation
Child terms with annotated genes: RNA processing > RNA modification > mRNA methylation > N6-methyladenosine demethylation > demethylase (ALKBH9) (2); RNA processing > RNA modification > mRNA methylation > N6-methyladenosine demethylation > demethylase (ALKBH10) (2)
